FAD biosynthesis in Geobacter anodireducens

Class: Cofactor biosynthesis. Proteins placed by automatic annotation (unreviewed entries).

Sub-pathway: FAD from FMN
Step 1 of 1: FAD synthase (EC 2.7.7.2); riboflavin kinase (EC 2.7.1.26). Genes: SE37_07740 (A0A0C1U435)
  FMN + ATP + H(+) = FAD + diphosphate [RHEA:17237]
  riboflavin + ATP = FMN + ADP + H(+) [RHEA:14357]
